One subsystem of AGORA2 Photorhabdus luminescens BA1, a genome-scale metabolic model of Photorhabdus luminescens BA1, version 2.01: 22 reactions and 14 genes.
Reactions are grouped by the subsystem they have in other AGORA2 strains.

- 2-Octaprenyl-3-methyl-6-methoxy-1,4-benzoquinone + NADPH + O2 -> H2O + NADP+ + 2-Octaprenyl-3-methyl-5-hydroxy-6-methoxy-1,4-benzoquinone in the cytoplasm. oxidoreductase (EC 1.14.13.-), encoded by BA1DRAFT_RS05025. MetaNetX MNXR60025.
- S-Adenosyl-L-methionine + 2-Octaprenyl-3-methyl-5-hydroxy-6-methoxy-1,4-benzoquinone <-> S-Adenosyl-L-homocysteine + Ubiquinone-8 in the cytoplasm. 3-demethylubiquinone-9 3-o-methyltransferase (EC 2.1.1.64), encoded by BA1DRAFT_RS15920. MetaNetX MNXR85363.
- chorismate -> 4-hydroxybenzoate + Pyruvate in the cytoplasm. Chorismate pyruvate lyase (EC 4.1.3.40), encoded by BA1DRAFT_RS09030. MetaNetX MNXR1161.
- 4-hydroxybenzoate + all-trans-Octaprenyl diphosphate -> 3-Octaprenyl-4-hydroxybenzoate + Diphosphate in the cytoplasm. Hydroxybenzoate octaprenyltransferase (EC 2.5.1.39), encoded by BA1DRAFT_RS09025. MetaNetX MNXR55621.
- 3-Octaprenyl-4-hydroxybenzoate + H+ -> 2-Octaprenylphenol + CO2 in the cytoplasm. Octaprenyl-hydroxybenzoate decarboxylase (EC 4.1.1.-), encoded by BA1DRAFT_RS09520 or BA1DRAFT_RS10800. MetaNetX MNXR3978.
- 2-Octaprenylphenol + H+ + NADPH + O2 -> 2-Octaprenyl-6-hydroxyphenol + H2O + NADP+ in the cytoplasm. R04987 (EC 1.14.13.-), encoded by BA1DRAFT_RS09490. MetaNetX MNXR15867.
- 2-Octaprenyl-6-hydroxyphenol + S-Adenosyl-L-methionine -> 2-Octaprenyl-6-methoxyphenol + S-Adenosyl-L-homocysteine + H+ in the cytoplasm. 2-octaprenyl-6-hydroxyphenol methylase (EC 2.1.1.222, 2.1.1.64), encoded by BA1DRAFT_RS15920. MetaNetX MNXR3953.
- 2-Octaprenyl-6-methoxyphenol + O2 -> 2-Octaprenyl-6-methoxy-1,4-benzoquinone + H2O in the cytoplasm. 2-octaprenyl-6-methoxyphenol hydroxylase (EC 1.14.13.-), encoded by BA1DRAFT_RS16410. MetaNetX MNXR80794.
- 2-Octaprenyl-6-methoxyphenol + 2 ATP + 3 H2O + NAD+ -> 2-Octaprenyl-6-methoxy-1,4-benzoquinol + 2 ADP + 3 H+ + NADH + 2 phosphate in the cytoplasm. 2-octaprenyl-6-methoxyphenol hydroxylase (anaerobic) (EC 1.14.13.-), no gene assigned.
- 2-Octaprenyl-6-methoxy-1,4-benzoquinol + S-Adenosyl-L-methionine -> 2-Octaprenyl-3-methyl-6-methoxy- 1,4-benzoquinol + S-Adenosyl-L-homocysteine + H+ in the cytoplasm. 2-Octaprenyl-6-methoxy-benzoquinol methylase (EC 2.1.1.201), no gene assigned. MetaNetX MNXR69584.
- 2-Octaprenyl-3-methyl-6-methoxy- 1,4-benzoquinol + 2 ATP + 3 H2O + NAD+ -> 2-Octaprenyl-3-methyl-5-hydroxy-6-methoxy-1,4-benzoquinol + 2 ADP + 3 H+ + NADH + 2 phosphate in the cytoplasm. 2-Octaprenyl-3-methyl-6-methoxy-1,4-benzoquinol hydroxylase (anaerobic) (EC 1.14.13.-), no gene assigned. MetaNetX MNXR69587.
- 2-Octaprenyl-3-methyl-5-hydroxy-6-methoxy-1,4-benzoquinol + S-Adenosyl-L-methionine -> S-Adenosyl-L-homocysteine + H+ + Ubiquinol-8 in the cytoplasm. 3-Dimethylubiquinonol 3-methyltransferase (EC 2.1.1.64), no gene assigned. MetaNetX MNXR1632.
- 2-Octaprenylphenol + 2 ATP + 3 H2O + NAD+ -> 2-Octaprenyl-6-hydroxyphenol + 2 ADP + 3 H+ + NADH + 2 phosphate in the cytoplasm. 2-Octaprenylphenol hydroxylase (anaerobic), no gene assigned. MetaNetX MNXR3981.
- chorismate <-> Isochorismate in the cytoplasm. isochorismate synthase (EC 5.4.99.6), encoded by BA1DRAFT_RS20240 or BA1DRAFT_RS20240. MetaNetX MNXR3070.
- 2-Oxoglutarate + H+ + Isochorismate -> 2-Succinyl-5-enolpyruvyl-6-hydroxy-3-cyclohexene-1-carboxylate + CO2 in the cytoplasm. 2-succinyl-5-enolpyruvyl-6-hydroxy-3-cyclohexene-1-carboxylic-acid synthase (EC 2.2.1.9), encoded by BA1DRAFT_RS20245. MetaNetX MNXR57284.
- 2-Succinyl-5-enolpyruvyl-6-hydroxy-3-cyclohexene-1-carboxylate -> 2-Succinyl-6-hydroxy-2,4-cyclohexadiene-1-carboxylate + Pyruvate in the cytoplasm. 2-succinyl-6-hydroxy-2,4-cyclohexadiene-1-carboxylate synthase (EC 4.2.99.20), encoded by BA1DRAFT_RS20250. MetaNetX MNXR57288.
- 2-Succinyl-6-hydroxy-2,4-cyclohexadiene-1-carboxylate -> H2O + o-Succinylbenzoate in the cytoplasm. O-succinylbenzoate-CoA synthase (EC 4.2.1.-), encoded by BA1DRAFT_RS20260. MetaNetX MNXR4945.
- ATP + CoA + o-Succinylbenzoate -> AMP + Diphosphate + O-Succinylbenzoyl-CoA in the cytoplasm. o-succinylbenzoate-CoA ligase (EC 6.2.1.26), encoded by BA1DRAFT_RS20265. MetaNetX MNXR4944.
- H+ + O-Succinylbenzoyl-CoA -> 1,4-Dihydroxy-2-naphthoyl-CoA + H2O in the cytoplasm. 1,4-dihydroxy-2-naphthoyl-CoA synthase, encoded by BA1DRAFT_RS20255.
- O-Succinylbenzoyl-CoA -> CoA + 1,4-Dihydroxy-2-naphthoate in the cytoplasm. naphthoate synthase (EC 4.1.3.36), encoded by BA1DRAFT_RS20255. MetaNetX MNXR3857.
- 1,4-Dihydroxy-2-naphthoate + H+ + all-trans-Octaprenyl diphosphate -> 2-Demethylmenaquinol 8 + CO2 + Diphosphate in the cytoplasm. 1,4-dihydroxy-2-naphthoate octaprenyltransferase (EC 2.5.1.74), no gene assigned. MetaNetX MNXR55224.
- 2-Demethylmenaquinol 8 + S-Adenosyl-L-methionine -> S-Adenosyl-L-homocysteine + H+ + Menaquinol 8 in the cytoplasm. S-adenosylmethione:2-demthylmenaquinole methyltransferase (menaquinone 8) (EC 2.1.1.163), no gene assigned. MetaNetX MNXR710.

Subsystem: Ubiquinone and other terpenoid-quinone biosynthesis